MapMan bin: Protein translocation > chloroplast > outer envelope TOC translocation system > receptor GTPase (Toc90/120/132/159)
Species: Oryza sativa ssp. indica
Database: MapMan bin assignment (PLAZA 5.0)
Identifier: 23.1.2.2
Parent bin: Protein translocation > chloroplast > outer envelope TOC translocation system

Genes assigned to this bin (4):
- OsR498G1019141200.01
- OsR498G0307329700.01
- OsR498G0509747600.01
- OsR498G1221087100.01
